Organism: Tropicimonas isoalkanivorans. Proteins placed by automatic annotation (unreviewed entries).

Sub-pathway: 5-phospho-alpha-D-ribose 1-diphosphate from D-ribose 5-phosphate (route I)
Step 1 of 1: ribose-phosphate diphosphokinase (EC 2.7.6.1). Genes: prs (SAMN04488094_11630, A0A1I1PSG4)
  D-ribose 5-phosphate + ATP = 5-phospho-alpha-D-ribose 1-diphosphate + AMP + H(+) [RHEA:15609]

Sub-pathway: 5-phospho-alpha-D-ribose 1-diphosphate from D-ribose 5-phosphate (route II)
Step 3 of 3: ribose 1,5-bisphosphate phosphokinase (EC 2.7.4.23). Genes: SAMN04488094_11413 (A0A1I1P6A0)
  alpha-D-ribose 1,5-bisphosphate + ATP = 5-phospho-alpha-D-ribose 1-diphosphate + ADP [RHEA:20109]

Not placed at a step:
Member: phosphopentomutase (EC 5.4.2.7). Genes: deoB (SAMN04488094_12224, A0A1I1QPD0)
  alpha-D-ribose 1-phosphate = D-ribose 5-phosphate [RHEA:18793]
  2-deoxy-alpha-D-ribose 1-phosphate = 2-deoxy-D-ribose 5-phosphate [RHEA:27658]

Pathway: 5-phospho-alpha-D-ribose 1-diphosphate biosynthesis (metabolic intermediate biosynthesis) in Tropicimonas isoalkanivorans.
